One subsystem of EMBL GEMs Treponema porcinum ATCC BAA 908, a genome-scale metabolic model of Treponema porcinum ATCC BAA 908: 11 reactions and 8 genes.
The model file names no subsystems; reactions are grouped by the subsystem or pathway that their identifiers have in BiGG, VMH, KEGG or MetaCyc, so a group may be only a fragment of its pathway.

1. Alanyl aminopeptidase (cys-gly), EC 3.4.13.18
   Cys-Gly + H2O => L-Cysteine + Glycine  (cytosol)
   Genes: B5D55_RS06825 [WP_078933260_1]

2. Cysteine synthase  Thiosulfate, EC 2.5.1.47, 2.5.1.49, 4.2.99.8
   O-Acetyl-L-serine + Reduced thioredoxin + Thiosulfate <=> Acetate + L-Cysteine + H+ + Sulfite + Oxidized thioredoxin  (cytosol)
   Genes: cysK [WP_078932636_1]

3. Cysteine desulfurase
   L-Cysteine => L-Alanine + Sulfur  (cytosol)
   Genes: B5D55_RS06825 [WP_078933260_1]

4. Sulfate adenyltransferase, EC 2.7.7.4
   ATP + GTP + H2O + Sulfate => Adenosine 5'-phosphosulfate + GDP + Phosphate + Diphosphate  (cytosol)
   Genes: tuf [WP_078932882_1]

5. Adenylyl-sulfate kinase, EC 2.7.1.25
   Adenosine 5'-phosphosulfate + ATP => ADP + H+ + 3'-Phosphoadenylyl sulfate  (cytosol)
   Genes: B5D55_RS09355 [WP_078933754_1]

6. Phosphoadenylyl-sulfate reductase (thioredoxin), EC 1.8.4.8
   3'-Phosphoadenylyl sulfate + Reduced thioredoxin => 2 H+ + Adenosine 3',5'-bisphosphate + Sulfite + Oxidized thioredoxin  (cytosol)
   Genes: trxA [WP_078933926_1]

7. 3',5'-bisphosphate nucleotidase, EC 3.1.3.7
   H2O + Adenosine 3',5'-bisphosphate => AMP + Phosphate  (cytosol)

8. Serine O-acetyltransferase, EC 2.3.1.30
   Acetyl-CoA + L-Serine <=> O-Acetyl-L-serine + Coenzyme A  (cytosol)
   Genes: epsC [WP_078932866_1]

9. Cysteine synthase, EC 2.5.1.65
   O-Acetyl-L-serine + Hydrogen sulfide => Acetate + L-Cysteine + H+  (cytosol)
   Genes: B5D55_RS03400 [WP_078932596_1] or cysK [WP_078932636_1]

10. Cysteine synthase, EC 2.5.1.47, 2.5.1.65
   O-Acetyl-L-serine + Hydrogen sulfide => Acetate + L-Cysteine  (cytosol)
   Genes: cysK [WP_078932636_1]

11. O-acetyl-L-serine sulfhydrylase, EC 2.5.1.47
   O-Acetyl-L-serine + Thiosulfate => Acetate + S-Sulfo-L-cysteine  (cytosol)
   Genes: cysK [WP_078932636_1] or B5D55_RS06920 [WP_078933278_1]

Subsystem: Cysteine Metabolism